# Protein export - Idiomarina piscisalsi
KEGG pathway ipi03060
Organism: Idiomarina piscisalsi (Prokaryotes > Bacteria > other Gammaproteobacteria > Idiomarina)
The steps and any description are KEGG's general ones. This genome's genes are matched to them by orthology.
Class: Genetic Information Processing > Folding, sorting and degradation

## Genes
* CEW91_03590: preprotein translocase subunit SecY [K03076]
* CEW91_10960: preprotein translocase subunit SecE [K03073]
* CEW91_08230: preprotein translocase subunit SecG [K03075]
* secD (CEW91_02415): protein translocase subunit SecD [K03072]
* secF (CEW91_02420): protein translocase subunit SecF [K03074]
* CEW91_02410: preprotein translocase subunit YajC [K03210]
* CEW91_00025: membrane protein insertase YidC [K03217]
* CEW91_10440: preprotein translocase subunit SecA [K03070; EC 7.4.2.8]
* CEW91_11395: protein-export chaperone SecB [K03071]
* CEW91_04420: signal recognition particle protein [K03106; EC 3.6.5.4]
* ffs (CEW91_03805): signal recognition particle sRNA small type [K01983]
* CEW91_11440: signal recognition particle-docking protein FtsY [K03110]
* CEW91_06960: arsenic-transporting ATPase [K01551; EC 7.3.2.7, 7.3.-.-]
* CEW91_01230: twin-arginine translocase subunit TatA [K03116]
* tatB (CEW91_01235): twin-arginine translocase subunit TatB [K03117]
* tatC (CEW91_01240): twin-arginine translocase subunit TatC [K03118]
* lepB (CEW91_07385): signal peptidase I [K03100; EC 3.4.21.89]
* CEW91_09040: signal peptidase II [K03101; EC 3.4.23.36]
